D-ribose degradation in Bifidobacterium olomucense

Class: Carbohydrate metabolism. Proteins placed by automatic annotation (unreviewed entries).

Sub-pathway: D-ribose 5-phosphate from beta-D-ribopyranose
Step 2 of 2: ribokinase (EC 2.7.1.15). Genes: rbsK (G1C97_0571, A0A7Y0HWT5)
  D-ribose + ATP = D-ribose 5-phosphate + ADP + H(+) [RHEA:13697]
